A KEGG organism pathway
Organism: Azospirillum humicireducens (Prokaryotes > Bacteria > Alphaproteobacteria > Azospirillum)
Genes are placed on KEGG's reference pathway by orthology. The organism may not use every step.

[Reactions]
* (2E,4E)-2,4-Dihydroxy-4-[6-(4-hydroxyphenyl)-2,4-dioxodihydro-2H-pyran-3(4H)-ylidene]but-2-enoate => Oxaloacetate + 5-(4-Hydroxyphenyl)-3-oxovalero-delta-lactone. (2E,4E)-2,4-Dihydroxy-4-[6-(4-hydroxyphenyl)-2,4-dioxodihydro-2H-pyran-3(4H)-ylidene]but-2-enoate + H2O <=> 5-(4-Hydroxyphenyl)-3-oxovalero-delta-lactone + Oxaloacetate (R13076). Catalysed by naringenin degradation protein FdeJ: A6A40_22410.
* 5-(4-Hydroxyphenyl)-3-oxovalero-delta-lactone => 5-Hydroxy-5-(4-hydroxyphenyl)-3-oxopentanoate. 5-(4-Hydroxyphenyl)-3-oxovalero-delta-lactone + H2O <=> 5-Hydroxy-5-(4-hydroxyphenyl)-3-oxopentanoate (R13077). Catalysed by naringenin degradation protein FdeB: A6A40_22405.
* 5-Hydroxy-5-(4-hydroxyphenyl)-3-oxopentanoate => 4-Hydroxy-4-(4-hydroxyphenyl)-butan-2-one. 5-Hydroxy-5-(4-hydroxyphenyl)-3-oxopentanoate <=> 4-Hydroxy-4-(4-hydroxyphenyl)-butan-2-one + CO2 (R13078). Catalysed by naringenin degradation protein FdeI: A6A40_22415.
* 4-Hydroxy-4-(4-hydroxyphenyl)-butan-2-one => 4-Hydroxycinnamoylmethane. 4-Hydroxy-4-(4-hydroxyphenyl)-butan-2-one <=> 4-Hydroxycinnamoylmethane + H2O (R13079). Catalysed by naringenin degradation protein FdeI: A6A40_22415.
* Daidzin => Daidzein. Daidzin + H2O <=> Daidzein + beta-D-Glucose (R13051, EC 3.2.1.21). Catalysed by beta-glucosidase: A6A40_13925, A6A40_14025, A6A40_27110, A6A40_27955.
* Genistin => Genistein. Genistin + H2O <=> Genistein + beta-D-Glucose (R13052, EC 3.2.1.21). Catalysed by beta-glucosidase: A6A40_13925, A6A40_14025, A6A40_27110, A6A40_27955.
* Isoquercitrin => Quercetin. Isoquercitrin + H2O <=> Quercetin + beta-D-Glucose (R13065, EC 3.2.1.21). Catalysed by beta-glucosidase: A6A40_13925, A6A40_14025, A6A40_27110, A6A40_27955.
* Naringenin 7-O-beta-D-glucoside => Naringenin. Naringenin 7-O-beta-D-glucoside + H2O <=> Naringenin + beta-D-Glucose (R13081, EC 3.2.1.21). Catalysed by beta-glucosidase: A6A40_13925, A6A40_14025, A6A40_27110, A6A40_27955.

[Compounds on the reference map, across all species]
Oxaloacetate; Quercetin; Naringenin; 4-Hydroxyphenylacetate; Phloretin; Dihydrokaempferol; 3,4-Dihydroxyphenylacetate; Apigenin; Luteolin; Taxifolin; Phloretate; Phloroglucinol; Isoquercitrin; Rutin; Eriodictyol; Kaempferol; Genistein; Naringenin 7-O-beta-D-glucoside; Genistin; Naringin; Daidzein; Daidzin; 3,4-Dihydroxyphenylpropanoate; Puerarin; 4-Hydroxycinnamoylmethane; Equol; Dihydrogenistein; Alphitonin; Maesopsin; (R)-Dihydrodaidzein; (S)-Dihydrodaidzein; (3S,4R)-Tetrahydrodaidzein; O-Desmethylangolensin; 6'-Hydroxy-O-desmethylangolensin; 3-Hydroxyphloretin; 5,7,8-Trihydroxy-2-(4-hydroxyphenyl)-2,3-dihydro-4H-chromen-4-one; (2E,4E)-2,4-Dihydroxy-4-[6-(4-hydroxyphenyl)-2,4-dioxodihydro-2H-pyran-3(4H)-ylidene]but-2-enoate; 5-(4-Hydroxyphenyl)-3-oxovalero-delta-lactone; 5-Hydroxy-5-(4-hydroxyphenyl)-3-oxopentanoate; 4-Hydroxy-4-(4-hydroxyphenyl)-butan-2-one

This pathway is Degradation of flavonoids - Azospirillum humicireducens.
KEGG pathway ahu00946
Class: Metabolism > Biosynthesis of other secondary metabolites

Flavonoids are polyphenolic compounds with the C6-C3-C6 skeleton structure. Natural flavonoids, including their O-glycoside and C-glycoside forms, are synthesized as plant secondary metabolites and thus ubiquitously found in foods of plant origin. Because of the potential health benefits of dietary flavonoids, there has been much interest in characterizing the involvement of gut microbiome and identifying key metabolites and their interactions. For example, equol metabolized from soy products is known to have estrogenic activity.

[Related pathways]
* Citrate cycle (TCA cycle)
